A KEGG organism pathway
Organism: Stygiolobus caldivivus (Prokaryotes > Archaea > Thermoproteota > Stygiolobus)
The steps and any description are KEGG's general ones. This genome's genes are matched to them by orthology.

## Reactions
3-Chloro-2-methyldienelactone => 3-Chloro-2-methylmaleylacetate. 3-Chloro-2-methyldienelactone + H2O <=> 3-Chloro-2-methylmaleylacetate (R09220, EC 3.1.1.45). Catalysed by carboxymethylenebutenolidase: KN1_28480.
2-Chloro-5-methyl-cis-dienelactone => 2-Chloro-5-methylmaleylacetate. 2-Chloro-5-methyl-cis-dienelactone + H2O <=> 2-Chloro-5-methylmaleylacetate (R09222, EC 3.1.1.45). Catalysed by carboxymethylenebutenolidase: KN1_28480.

The pathway described above: Toluene degradation - Stygiolobus caldivivus
KEGG pathway csty00623
Class: Metabolism > Xenobiotics biodegradation and metabolism
